Ascorbate and aldarate metabolism in unclassified Dialister (metagenomic species pangenome msp_0834)
Subsystem of Gut microbiome atlas model msp_0834, a genome-scale metabolic model of unclassified Dialister (metagenomic species pangenome msp_0834). It holds 3 reactions.
The model file names no subsystems; reactions are grouped by the subsystem or pathway that their identifiers have in BiGG, VMH, KEGG or MetaCyc, so a group may be only a fragment of its pathway.

1. D-Glucuronolactone:NAD+ oxidoreductase (rxn02122), EC 1.2.1.3
   2 H2O + NAD + Glucurone -> NADH + 3 H+ + D-Glucarate  (cytosol)

2. rxn07486, EC 2.7.1.69
   L-Ascorbate + H+ + Protein N-pros-phosphohistidine -> Protein histidine + L-Ascorbate 6-phosphate  (cytosol)

3. rxn07489, EC 3.1.3.-
   H2O + L-Galactose 1-phosphate -> Phosphate + H+ + L-Galactose  (cytosol)